Protein modification > glycosylation > N-linked glycosylation > dolichol-phosphate-linked oligosaccharide precursor assembly > alpha-1,3-glucosyltransferase (ALG8)
Arabidopsis thaliana, MapMan bin assignment (MapMan store resource 532)

Identifier: 18.1.1.4.10
Parent bin: Protein modification > glycosylation > N-linked glycosylation > dolichol-phosphate-linked oligosaccharide precursor assembly

Genes assigned to this bin (1):
- AT2G44660 (ALG6, ALG8 glycosyltransferase family)
